Acetyl-CoA biosynthesis in Candidatus Uzinura diaspidicola str. ASNER

Class: Metabolic intermediate biosynthesis. Proteins placed by automatic annotation (unreviewed entries).

Sub-pathway: acetyl-CoA from acetate
Step 1 of 2: acetate kinase (EC 2.7.2.1). Genes: ackA (ASNER_228, L7VJT6)
  acetate + ATP = acetyl phosphate + ADP [RHEA:11352]
Step 2 of 2: phosphate acetyltransferase (EC 2.3.1.8). Genes: pta (ASNER_227, L7VKG0)
  acetyl-CoA + phosphate = acetyl phosphate + CoA [RHEA:19521]
